# Bacterial secretion system - Corynebacterium wankanglinii
KEGG pathway cwk03070
Organism: Corynebacterium wankanglinii (Prokaryotes > Bacteria > Actinomycetota > Corynebacterium)
The steps and any description are KEGG's general ones. This genome's genes are matched to them by orthology.
Class: Environmental Information Processing > Membrane transport

Gram-negative bacteria secrete a wide range of proteins whose functions include biogenesis of organelles, such as pilli and flagella, nutrient acquisition, virulence, and efflux of drugs and other toxins. Six distinct secretion systems have been shown to mediate protein export through the inner and outer membranes of Gram-negative bacteria. These pathways are highly conserved throughout the Gram-negative bacterial species. In Gram-positive bacteria, secreted proteins are commonly translocated across the single membrane by the Sec pathway or the two-arginine (Tat) pathway.

Genes:
- secF (IA203_07135): protein translocase subunit SecF [K03074]
- secG (IA203_06825): preprotein translocase subunit SecG [K03075]
- secY (IA203_02490): preprotein translocase subunit SecY [K03076]
- yidC (IA203_00625): membrane protein insertase YidC [K03217]
- secA (IA203_03185): preprotein translocase subunit SecA [K03070; EC 7.4.2.8]
- secA2 (IA203_06335): accessory Sec system translocase SecA2 [K03070; EC 7.4.2.8]
- ftsY (IA203_07885): signal recognition particle-docking protein FtsY [K03110]
- ffh (IA203_07880): signal recognition particle protein [K03106; EC 3.6.5.4]
- tatA (IA203_06480): Sec-independent protein translocase subunit TatA [K03116]
- tatB (IA203_05095): twin-arginine translocase subunit TatB [K03117]
- tatC (IA203_06475): twin-arginine translocase subunit TatC [K03118]
